Organism: Panstrongylus megistus. Proteins placed by automatic annotation (unreviewed entries).

Member: purine-nucleoside phosphorylase (EC 2.4.2.1). Genes: A0A069DS66
  guanosine + phosphate = alpha-D-ribose 1-phosphate + guanine [RHEA:13233]
  inosine + phosphate = alpha-D-ribose 1-phosphate + hypoxanthine [RHEA:27646]
  2'-deoxyinosine + phosphate = 2-deoxy-alpha-D-ribose 1-phosphate + hypoxanthine [RHEA:27750]
  2'-deoxyguanosine + phosphate = 2-deoxy-alpha-D-ribose 1-phosphate + guanine [RHEA:27738]

Pathway: purine nucleoside salvage (purine metabolism) in Panstrongylus megistus.
